Pathway: Homologous recombination - Streptomyces sirii
KEGG pathway ssir03440
Organism: Streptomyces sirii (Prokaryotes > Bacteria > Actinomycetota > Streptomyces)
The steps and any description are KEGG's general ones. This genome's genes are matched to them by orthology.
Only part of this genome's gene assignments is listed here.
Class: Genetic Information Processing > Replication and repair

[Genes]
- WAB15_29635: polyribonucleotide nucleotidyltransferase [K00962; EC 2.7.7.8]
- ruvC (WAB15_08450): crossover junction endodeoxyribonuclease RuvC [K01159; EC 3.1.21.10]
- dnaB (WAB15_21280): replicative DNA helicase [K02314; EC 5.6.2.3]
- dnaG (WAB15_14175): DNA primase [K02316; EC 2.7.7.101]
- polA (WAB15_11250): DNA polymerase I [K02335; EC 2.7.7.7]
- dnaE (WAB15_11640): DNA polymerase III subunit alpha [K02337; EC 2.7.7.7]
- dnaN (WAB15_21110): DNA polymerase III subunit beta [K02338; EC 2.7.7.7]
- ruvB (WAB15_08440): holliday junction DNA helicase RuvB [K03551; EC 5.6.2.4]
- recA (WAB15_29825): recombination protein RecA [K03553]
- recX (WAB15_29830): regulatory protein [K03565]
- recO (WAB15_14540): DNA repair protein RecO (recombination protein O) [K03584]
- recF (WAB15_21100): DNA replication and repair protein RecF [K03629]
- recN (WAB15_10175): DNA repair protein RecN (Recombination protein N) [K03631]
